A KEGG organism pathway
Organism: Fluviispira sanaruensis (Prokaryotes > Bacteria > Bdellovibrionota > Fluviispira)
Genes are placed on KEGG's reference pathway by orthology. The organism may not use every step.

## Reaction sequence 1 (genes listed for only part of it)
(1) D-Glucose 1-phosphate => dTDP-glucose. dTTP + D-Glucose 1-phosphate <=> Diphosphate + dTDP-glucose (R02328, EC 2.7.7.24). Catalysed by glucose-1-phosphate thymidylyltransferase: JCM31447_22310.
(2) dTDP-glucose => dTDP-4-oxo-6-deoxy-D-glucose. dTDP-glucose <=> dTDP-4-oxo-6-deoxy-D-glucose + H2O (R06513, EC 4.2.1.46). Catalysed by dTDP-glucose 4,6-dehydratase: rfbB (JCM31447_22300).
(3) dTDP-4-oxo-6-deoxy-D-glucose <=> dTDP-4-dehydro-beta-L-rhamnose (R06514, EC 5.1.3.13). Catalysed by dTDP-4-dehydrorhamnose 3,5-epimerase: JCM31447_25160.
(4) dTDP-4-dehydro-beta-L-rhamnose => dTDP-L-rhamnose. Reaction R02777. No gene is listed for this step.

## Further reactions
- D-Glucose 1-phosphate <=> D-Glucose 6-phosphate (R08639, EC 5.4.2.2). Catalysed by phosphoglucomutase: JCM31447_22780.
- 1D-myo-Inositol 3-phosphate => myo-Inositol. 1D-myo-Inositol 3-phosphate + H2O <=> myo-Inositol + Orthophosphate (R01187, EC 3.1.3.25). Catalysed by myo-inositol-1(or 4)-monophosphatase: JCM31447_22400.

The pathway described above: Streptomycin biosynthesis - Fluviispira sanaruensis
KEGG pathway sbf00521
Class: Metabolism > Biosynthesis of other secondary metabolites

Streptomycin is an aminocyclitol-aminoglycoside antibiotic produced by Streptomyces griseus. Streptomycin consists of aminocyclitol (streptidine), 6-deoxyhexose (streptose), and N-methyl-L-glucosamine moieties, which are formed by independent biosynthetic pathways. All of the moieties are derived from D-glucose. The streptidine moiety is synthesized via myo-inositol, which is then oxidized at C-1 and transaminated to give scyllo-inosamine. After phosphorylation, the compound is transamidinated by arginine. The same procedure is repeated at the C-3 position. The streptose moiety is made from D-glucose via a dTDP-glucose pathway. The exact biosynthetic route for the N-methyl-L-glucosamine moiety is unknown, though the biosynthetic gene cluster have been proposed.
